Organism: Cenarchaeum symbiosum A, genome GCA_000200715.1 (Nitrososphaerota); 13 of 21 orthologous groups of one pathway present.

- SUI1, Translation initiation factor 1 (eIF-1/SUI1) (COG0023): CENSYa_1212 (ABK77836.1, 102 aa)
- Efp, Translation elongation factor P (EF-P)/translation initiation factor 5A (eIF-5A) (COG0231): CENSYa_0419 (ABK77054.1, 157 aa)
- InfA, Translation initiation factor IF-1 (COG0361): CENSYa_0779 (ABK77412.1, 185 aa)
- FusA, Translation elongation factor EF-G, a GTPase (COG0480): CENSYa_0915 (ABK77547.1, 730 aa)
- InfB, Translation initiation factor IF-2, a GTPase (COG0532): CENSYa_0297 (ABK76935.1, 593 aa)
- SUI2, Translation initiation factor 2, alpha subunit (eIF-2alpha) (COG1093): CENSYa_1948 (ABK78556.1, 259 aa)
- eRF1, Peptide chain release factor 1 (eRF1) (COG1503): CENSYa_1290 (ABK77913.1, 411 aa), CENSYa_1689 (ABK78305.1, 353 aa)
- GCD7, Translation initiation factor 2, beta subunit (eIF-2beta)/eIF-5 N-terminal domain (COG1601): CENSYa_0828 (ABK77461.1, 140 aa)
- TIF6, Translation initiation factor 6 (eIF-6) (COG1976): CENSYa_1729 (ABK78340.1, 221 aa)
- EFB1, Translation elongation factor EF-1beta (COG2092): CENSYa_0524 (ABK77157.1, 93 aa)
- SelB, Selenocysteine-specific translation elongation factor SelB (COG3276): CENSYa_1387 (ABK78010.1, 310 aa)
- TEF1, Translation elongation factor EF-1alpha (GTPase) (COG5256): CENSYa_0406 (ABK77041.1, 436 aa)
- GCD11, Translation initiation factor 2, gamma subunit (eIF-2gamma, GTPase) (COG5257): CENSYa_1935 (ABK78543.1, 392 aa)
Not found in this genome: TufA (COG0050), Pth (COG0193), PrfA (COG0216), Tsf (COG0264), InfC (COG0290), GCD2 (COG1184), PrfB (COG1186), PrfC (COG4108)

Pathway or system: Translation factors.
